MapMan bin: RNA processing > RNA surveillance > exosome complex > associated co-factor activities
Species: Cenchrus purpureus
Database: MapMan bin assignment (PLAZA 5.0)
Identifier: 16.4.1.2
Parent bin: RNA processing > RNA surveillance > exosome complex
Child terms with annotated genes: RNA processing > RNA surveillance > exosome complex > associated co-factor activities > exoribonuclease (RRP6L) (5); RNA processing > RNA surveillance > exosome complex > associated co-factor activities > exoribonuclease (Dis3/RRP44) (2); RNA processing > RNA surveillance > exosome complex > associated co-factor activities > Nuclear Exosome Targeting (NEXT) activation complex (9); RNA processing > RNA surveillance > exosome complex > associated co-factor activities > RNA degradation surveillance factor (SOP1) (2); RNA processing > RNA surveillance > exosome complex > associated co-factor activities > poly(A) RNA polymerase (TRF4) (2); RNA processing > RNA surveillance > exosome complex > associated co-factor activities > SUPERKILLER (SKI) regulation complex (11); RNA processing > RNA surveillance > exosome complex > associated co-factor activities > regulatory cofactor (RST1) (2); RNA processing > RNA surveillance > exosome complex > associated co-factor activities > regulatory cofactor (RIPR) (2)

RNA processing > RNA surveillance > exosome complex > associated co-factor activities > exoribonuclease (RRP6L) (5):
- GWHGAORA026287
- GWHGAORA018089
- GWHGAORA006956
- GWHGAORA054550
- GWHGAORA048940

RNA processing > RNA surveillance > exosome complex > associated co-factor activities > exoribonuclease (Dis3/RRP44) (2):
GWHGAORA054272, GWHGAORA026085

RNA processing > RNA surveillance > exosome complex > associated co-factor activities > Nuclear Exosome Targeting (NEXT) activation complex (9):
GWHGAORA003066, GWHGAORA011138, GWHGAORA017718, GWHGAORA030730, GWHGAORA035489, GWHGAORA038019, GWHGAORA042728, GWHGAORA053966, GWHGAORA053977

RNA processing > RNA surveillance > exosome complex > associated co-factor activities > RNA degradation surveillance factor (SOP1) (2):
GWHGAORA029365, GWHGAORA057113

RNA processing > RNA surveillance > exosome complex > associated co-factor activities > poly(A) RNA polymerase (TRF4) (2):
- GWHGAORA044277
- GWHGAORA032110

RNA processing > RNA surveillance > exosome complex > associated co-factor activities > SUPERKILLER (SKI) regulation complex (11):
GWHGAORA063627, GWHGAORA015430, GWHGAORA052904, GWHGAORA028240, GWHGAORA052922, GWHGAORA052089, GWHGAORA043234, GWHGAORA018541, GWHGAORA000059, GWHGAORA020725, GWHGAORA058396

RNA processing > RNA surveillance > exosome complex > associated co-factor activities > regulatory cofactor (RST1) (2):
GWHGAORA033770, GWHGAORA041174

RNA processing > RNA surveillance > exosome complex > associated co-factor activities > regulatory cofactor (RIPR) (2):
GWHGAORA003885 GWHGAORA038832
